A KEGG organism pathway
Organism: Gloeothece citriformis (Prokaryotes > Bacteria > Cyanobacteriota > Gloeothece)
The steps and any description are KEGG's general ones. This genome's genes are matched to them by orthology.

Genes:
* PCC7424_1176: transferase hexapeptide repeat containing protein [K03818; EC 2.3.1.-]
* PCC7424_3472: glycosyl transferase family 4 [K02851; EC 2.7.8.33, 2.7.8.35]
* PCC7424_2125: serine O-acetyltransferase [K00640; EC 2.3.1.30]
* PCC7424_3701: serine O-acetyltransferase [K00640; EC 2.3.1.30]
* PCC7424_5293: serine O-acetyltransferase [K00640; EC 2.3.1.30]

This pathway is Exopolysaccharide biosynthesis - Gloeothece citriformis.
KEGG pathway cyc00543
Class: Metabolism > Glycan biosynthesis and metabolism

Extracellular polysaccharides or exopolysaccharides (EPS) are diverse macromolecules synthesized by microorganisms and secreted into the surrounding environment. Major parts of biofilms for bacterial communities are formed by exopolysaccharides, such as colonic acid, alginate, Psl polysaccharide, poly-N-acetyl-glucosamine and vibrio polysaccharide. Other examples of EPSs include amylovoran and stewartan in plant-pathogenic bacteria, as well as industrially used xanthan.
